Riboflavin metabolism - Ereboglobus luteus
KEGG pathway elut00740
Organism: Ereboglobus luteus (Prokaryotes > Bacteria > Verrucomicrobiota > Ereboglobus)
The steps and any description are KEGG's general ones. This genome's genes are matched to them by orthology.
Class: Metabolism > Metabolism of cofactors and vitamins

Riboflavin biosynthesis, plants and bacteria, GTP => riboflavin/FMN/FAD (module M00125, partly present):
1. GTP => 2,5-Diamino-6-(5-phospho-D-ribosylamino)pyrimidin-4(3H)-one. GTP + 4 H2O <=> Formate + 2,5-Diamino-6-(5-phospho-D-ribosylamino)pyrimidin-4(3H)-one + 2 Orthophosphate (R00425, EC 3.5.4.25). Catalysed by 3,4-dihydroxy 2-butanone 4-phosphate synthase / GTP cyclohydrolase II: ribB (CKA38_11380).
2. 2,5-Diamino-6-(5-phospho-D-ribosylamino)pyrimidin-4(3H)-one => 5-Amino-6-(5'-phosphoribosylamino)uracil. 2,5-Diamino-6-(5-phospho-D-ribosylamino)pyrimidin-4(3H)-one + H2O <=> 5-Amino-6-(5'-phosphoribosylamino)uracil + Ammonia (R03459, EC 3.5.4.26). Catalysed by diaminohydroxyphosphoribosylaminopyrimidine deaminase / 5-amino-6-(5-phosphoribosylamino)uracil reductase: ribD (CKA38_00120).
3. 5-Amino-6-(5'-phosphoribosylamino)uracil => 5-Amino-6-(5'-phospho-D-ribitylamino)uracil. 5-Amino-6-(5'-phospho-D-ribitylamino)uracil + NADP+ <=> 5-Amino-6-(5'-phosphoribosylamino)uracil + NADPH + H+ (R03458, EC 1.1.1.193). Catalysed by diaminohydroxyphosphoribosylaminopyrimidine deaminase / 5-amino-6-(5-phosphoribosylamino)uracil reductase: ribD.
4. 5-Amino-6-(5'-phospho-D-ribitylamino)uracil => 5-Amino-6-(1-D-ribitylamino)uracil. Reaction R07280. No gene is listed for this step.
5. New starting compound: D-Ribulose 5-phosphate => L-3,4-Dihydroxybutan-2-one 4-phosphate. D-Ribulose 5-phosphate <=> L-3,4-Dihydroxybutan-2-one 4-phosphate + Formate (R07281, EC 4.1.99.12). Catalysed by 3,4-dihydroxy 2-butanone 4-phosphate synthase / GTP cyclohydrolase II: ribB.
6. 5-Amino-6-(1-D-ribitylamino)uracil + L-3,4-Dihydroxybutan-2-one 4-phosphate => 6,7-Dimethyl-8-(D-ribityl)lumazine. 5-Amino-6-(1-D-ribitylamino)uracil + L-3,4-Dihydroxybutan-2-one 4-phosphate <=> 6,7-Dimethyl-8-(D-ribityl)lumazine + 2 H2O + Orthophosphate (R04457, EC 2.5.1.78). Catalysed by 6,7-dimethyl-8-ribityllumazine synthase: CKA38_11320.
7. 6,7-Dimethyl-8-(D-ribityl)lumazine => Riboflavin. 2 6,7-Dimethyl-8-(D-ribityl)lumazine <=> Riboflavin + 5-Amino-6-(1-D-ribitylamino)uracil (R00066, EC 2.5.1.9). Catalysed by riboflavin synthase: CKA38_09195.
8. Riboflavin => FMN. ATP + Riboflavin <=> ADP + FMN (R00549, EC 2.7.1.26). Catalysed by riboflavin kinase / FMN adenylyltransferase: ribF (CKA38_08700).
9. FMN => FAD. ATP + FMN <=> Diphosphate + FAD (R00161, EC 2.7.7.2). Catalysed by riboflavin kinase / FMN adenylyltransferase: ribF.

Further reactions:
FMN => Riboflavin. FMN + H2O <=> Riboflavin + Orthophosphate (R00548, EC 3.1.3.2). Catalysed by acid phosphatase (class A): CKA38_00540, CKA38_00905, CKA38_02120, CKA38_05695, CKA38_07260, CKA38_08320, CKA38_10820.
Prenol => Dimethylallyl phosphate. Prenol + ATP <=> Dimethylallyl phosphate + ADP (R12897, EC 2.7.1.-). Catalysed by hydroxyethylthiazole kinase: CKA38_00990.
